Transport in Caenorhabditis elegans (part 3 of 3)
Subsystem of iCEL1273 (Mouse-GEM), a genome-scale metabolic model of Caenorhabditis elegans. It holds 442 reactions and 16 genes.

302. cysteine transport to mitochondria (TCM5027)
   L-Cysteine [cytosol] => L-Cysteine [mitochondria]
   Genes: ND
   Note: GENE_LIST:
Equation: cys-L[c] = cys-L[m]

303. Deoxyadenosine transport (TCE0732)
   Deoxyadenosine [extracellular] <=> Deoxyadenosine [cytosol]
   Genes: ND
   Note: GENE_LIST:
Equation: dad-2[e] = dad-2[c]

304. ADPribose transport (TCE0739)
   ADPribose [extracellular] => ADPribose [cytosol]
   Genes: ND
   Note: GENE_LIST:
Equation: adprib[e] = adprib[c]

305. ATP and dCTP transport (TCM0149)
   ATP [mitochondria] + dCTP [cytosol] => ATP [cytosol] + dCTP [mitochondria]
   Genes: ND
   Note: GENE_LIST:
Equation: atp[m] + dctp[c] = atp[c] + dctp[m]

306. Peptidyl-L-lysine transport (TCE0825)
   Peptidyl-L-lysine [extracellular] <=> Peptidyl-L-lysine [cytosol]
   Genes: ND
   Note: GENE_LIST:
Equation: peplys[e] = peplys[c]

307. Histone-L-Lysine transport (TCE2003)
   Histone-L-Lysine [extracellular] <=> Histone-L-Lysine [cytosol]
   Genes: ND
   Note: GENE_LIST:
Equation: Nlys[e] = Nlys[c]

308. S-Adenosyl-L-homocysteine transport (TCM1091)
   S-Adenosyl-L-homocysteine [cytosol] <=> S-Adenosyl-L-homocysteine [mitochondria]
   Genes: ND
   Note: GENE_LIST:
Equation: ahcys[c] = ahcys[m]

309. O-Acetylcarnitine and L-Carnitine transport (TCM1096)
   L-Carnitine [mitochondria] + O-Acetylcarnitine [cytosol] => L-Carnitine [cytosol] + O-Acetylcarnitine [mitochondria]
   Genes: ND
   Note: GENE_LIST:
Equation: acrn[c] + crn[m] = acrn[m] + crn[c]

310. (S)-3-Methyl-2-oxopentanoate transport (TCM1098)
   (S)-3-Methyl-2-oxopentanoate [cytosol] <=> (S)-3-Methyl-2-oxopentanoate [mitochondria]
   Genes: ND
   Note: GENE_LIST:
Equation: 3mop[c] = 3mop[m]

311. Ceramide 1-phosphate transport (TCE0460)
   Ceramide 1-phosphate [cytosol] <=> Ceramide 1-phosphate [extracellular]
   Genes: ND
   Note: GENE_LIST:
Equation: crmp[c] = crmp[e]

312. Histamine transport (TCE0464)
   Histamine [extracellular] <=> Histamine [cytosol]
   Genes: ND
   Note: GENE_LIST:
Equation: hista[e] = hista[c]

313. 3alpha,7alpha,12alpha-Trihydroxy-5beta-cholestanoate transport (TCM1027)
   3alpha,7alpha,12alpha-Trihydroxy-5beta-cholestanoate [mitochondria] <=> 3alpha,7alpha,12alpha-Trihydroxy-5beta-cholestanoate [cytosol]
   Genes: ND
   Note: GENE_LIST:
Equation: thcholstoic[m] = thcholstoic[c]

314. D-Xylose transport (TCE1298)
   D-Xylose [extracellular] <=> D-Xylose [cytosol]
   Genes: ND
   Note: GENE_LIST:
Equation: xyl-D[e] = xyl-D[c]

315. Taurine and Sodium transport (TCE0417)
   2 Sodium [extracellular] + Taurine [extracellular] <=> Taurine [cytosol] + 2 Sodium [cytosol]
   Genes: ND
   Note: GENE_LIST:
Equation: (2.0) na1[e] + taur[e] = (2.0) na1[c] + taur[c]

316. 3-Methylimidazoleacetic acid transport (TCE0416)
   3-Methylimidazoleacetic acid [cytosol] <=> 3-Methylimidazoleacetic acid [extracellular]
   Genes: ND
   Note: GENE_LIST:
Equation: 3mlda[c] = 3mlda[e]

317. Serotonin transport (TCE0414)
   Serotonin [extracellular] <=> Serotonin [cytosol]
   Genes: ND
   Note: GENE_LIST:
Equation: srtn[e] = srtn[c]

318. Oxidized glutathione transport (TCE1148)
   Oxidized glutathione [extracellular] => Oxidized glutathione [cytosol]
   Genes: ND
   Note: GENE_LIST:
Equation: gthox[e] = gthox[c]

319. S-Adenosyl-L-methionine transport (TCE1149)
   S-Adenosyl-L-methionine [extracellular] => S-Adenosyl-L-methionine [cytosol]
   Genes: ND
   Note: GENE_LIST:
Equation: amet[e] = amet[c]

320. S-Adenosyl-L-methionine transport (TCM1067)
   S-Adenosyl-L-methionine [cytosol] <=> S-Adenosyl-L-methionine [mitochondria]
   Genes: ND
   Note: GENE_LIST:
Equation: amet[c] = amet[m]

321. Adenosine transport (TCE0779)
   Adenosine [extracellular] <=> Adenosine [cytosol]
   Genes: ND
   Note: GENE_LIST:
Equation: adn[e] = adn[c]

322. Adenosine transport (TCM0185)
   Adenosine [cytosol] <=> Adenosine [mitochondria]
   Genes: ND
   Note: GENE_LIST:
Equation: adn[c] = adn[m]

323. Pyruvate transport (TCE0674)
   Pyruvate [extracellular] <=> Pyruvate [cytosol]
   Genes: ND
   Note: GENE_LIST:
Equation: pyr[e] = pyr[c]

324. Pyruvate transport (TCM1280)
   Pyruvate [cytosol] <=> Pyruvate [mitochondria]
   Genes: ND
   Note: GENE_LIST:
Equation: pyr[c] = pyr[m]

325. Guanosine transport (TCE0772)
   Guanosine [extracellular] <=> Guanosine [cytosol]
   Genes: ND
   Note: GENE_LIST:
Equation: gsn[e] = gsn[c]

326. Guanosine transport (TCM0197)
   Guanosine [cytosol] <=> Guanosine [mitochondria]
   Genes: ND
   Note: GENE_LIST:
Equation: gsn[c] = gsn[m]

327. 7-alpha,27-Dihydroxycholesterol transport (TCE0777)
   7-alpha,27-Dihydroxycholesterol [cytosol] <=> 7-alpha,27-Dihydroxycholesterol [extracellular]
   Genes: ND
   Note: GENE_LIST:
Equation: xoltri27[c] = xoltri27[e]

328. Adenine transport (TCE0333)
   Adenine [extracellular] <=> Adenine [cytosol]
   Genes: ND
   Note: GENE_LIST:
Equation: ade[e] = ade[c]

329. Adenine transport (TCM1053)
   Adenine [cytosol] <=> Adenine [mitochondria]
   Genes: ND
   Note: GENE_LIST:
Equation: ade[c] = ade[m]

330. 1-Methylnicotinamide transport (TCE0574)
   ATP [cytosol] + H2O [cytosol] + 1-Methylnicotinamide [cytosol] => ADP [cytosol] + H+ [cytosol] + Phosphate [cytosol] + 1-Methylnicotinamide [extracellular]
   Genes: ND
   Note: GENE_LIST:
Equation: 1mncam[c] + atp[c] + h2o[c] = 1mncam[e] + adp[c] + h[c] + pi[c]

331. Vaccenic acid transport (TCE0576)
   Vaccenic acid [extracellular] <=> Vaccenic acid [cytosol]
   Genes: ND
   Note: GENE_LIST:
Equation: vacc[e] = vacc[c]

332. 3,4-Dihydroxyphenylethyleneglycol transport (TCE0571)
   3,4-Dihydroxyphenylethyleneglycol [cytosol] <=> 3,4-Dihydroxyphenylethyleneglycol [extracellular]
   Genes: ND
   Note: GENE_LIST:
Equation: 34dhoxpeg[c] = 34dhoxpeg[e]

333. Deoxyuridine transport (TCE0573)
   Deoxyuridine [extracellular] <=> Deoxyuridine [cytosol]
   Genes: ND
   Note: GENE_LIST:
Equation: duri[e] = duri[c]

334. Formaldehyde transport (TCM0134)
   Formaldehyde [mitochondria] <=> Formaldehyde [cytosol]
   Genes: ND
   Note: GENE_LIST:
Equation: fald[m] = fald[c]

335. Acetoacetate transport (TCE0706)
   Acetoacetate [extracellular] <=> Acetoacetate [cytosol]
   Genes: ND
   Note: GENE_LIST:
Equation: acac[e] = acac[c]

336. Acetoacetate transport (TCM0072)
   Acetoacetate [cytosol] <=> Acetoacetate [mitochondria]
   Genes: ND
   Note: GENE_LIST:
Equation: acac[c] = acac[m]

337. L-Asparagine transport (TCE1211)
   L-Asparagine [extracellular] <=> L-Asparagine [cytosol]
   Genes: ND
   Note: GENE_LIST:
Equation: asn-L[e] = asn-L[c]

338. L-Asparagine transport (TCM1070)
   L-Asparagine [cytosol] <=> L-Asparagine [mitochondria]
   Genes: ND
   Note: GENE_LIST:
Equation: asn-L[c] = asn-L[m]

339. L-Threonine transport (TCE1194)
   L-Threonine [extracellular] <=> L-Threonine [cytosol]
   Genes: ND
   Note: GENE_LIST:
Equation: thr-L[e] = thr-L[c]

340. L-Threonine transport (TCM1089)
   L-Threonine [cytosol] <=> L-Threonine [mitochondria]
   Genes: ND
   Note: GENE_LIST:
Equation: thr-L[c] = thr-L[m]

341. Spermine transport (TCE1192)
   Spermine [extracellular] => Spermine [cytosol]
   Genes: ND
   Note: GENE_LIST:
Equation: sprm[e] = sprm[c]

342. Glyoxylate transport (TCM0183)
   Glyoxylate [cytosol] <=> Glyoxylate [mitochondria]
   Genes: ND
   Note: GENE_LIST:
Equation: glx[c] = glx[m]

343. taurocholic acid transport (TCE0795)
   taurocholic acid [extracellular] <=> taurocholic acid [cytosol]
   Genes: ND
   Note: GENE_LIST:
Equation: tchola[e] = tchola[c]

344. D-Alanine transport (TCE0797)
   D-Alanine [extracellular] <=> D-Alanine [cytosol]
   Genes: ND
   Note: GENE_LIST:
Equation: ala-D[e] = ala-D[c]

345. D-Ribose transport (TCE0392)
   D-Ribose [extracellular] <=> D-Ribose [cytosol]
   Genes: ND
   Note: GENE_LIST:
Equation: rib-D[e] = rib-D[c]

346. D-Erythrose 4-phosphate transport (TCM1102)
   D-Erythrose 4-phosphate [cytosol] <=> D-Erythrose 4-phosphate [mitochondria]
   Genes: ND
   Note: GENE_LIST:
Equation: e4p[c] = e4p[m]

347. CMP transport (TCM1101)
   CMP [cytosol] <=> CMP [mitochondria]
   Genes: ND
   Note: GENE_LIST:
Equation: cmp[c] = cmp[m]

348. Oxaloacetate transport (TCM1107)
   Oxaloacetate [cytosol] <=> Oxaloacetate [mitochondria]
   Genes: ND
   Note: GENE_LIST:
Equation: oaa[c] = oaa[m]

349. Dihydroneopterin transport (TCM1104)
   Dihydroneopterin [cytosol] <=> Dihydroneopterin [mitochondria]
   Genes: ND
   Note: GENE_LIST:
Equation: dhnpt[c] = dhnpt[m]

350. 4-Hydroxy-2-oxoglutarate transport (TCM1109)
   4-Hydroxy-2-oxoglutarate [cytosol] <=> 4-Hydroxy-2-oxoglutarate [mitochondria]
   Genes: ND
   Note: GENE_LIST:
Equation: 4h2oglt[c] = 4h2oglt[m]

351. Dopamine transport (TCE0395)
   Dopamine [extracellular] <=> Dopamine [cytosol]
   Genes: ND
   Note: GENE_LIST:
Equation: dopa[e] = dopa[c]

352. retinoyl glucuronide transport (TCE0437)
   retinoyl glucuronide [cytosol] => retinoyl glucuronide [extracellular]
   Genes: ND
   Note: GENE_LIST:
Equation: retnglc[c] = retnglc[e]

353. arachidonic acid transport (TCE0352)
   arachidonic acid [extracellular] <=> arachidonic acid [cytosol]
   Genes: ND
   Note: GENE_LIST:
Equation: arachd[e] = arachd[c]

354. Uridine transport (TCE0453)
   Uridine [extracellular] <=> Uridine [cytosol]
   Genes: ND
   Note: GENE_LIST:
Equation: uri[e] = uri[c]

355. Uridine transport (TCM0189)
   Uridine [cytosol] <=> Uridine [mitochondria]
   Genes: ND
   Note: GENE_LIST:
Equation: uri[c] = uri[m]

356. Pyridoxal transport (TCE0450)
   Pyridoxal [extracellular] <=> Pyridoxal [cytosol]
   Genes: ND
   Note: GENE_LIST:
Equation: pydx[e] = pydx[c]

357. Sphingosine 1-phosphate transport (TCE0358)
   Sphingosine 1-phosphate [cytosol] <=> Sphingosine 1-phosphate [extracellular]
   Genes: ND
   Note: GENE_LIST:
Equation: sphs1p[c] = sphs1p[e]

358. L-Arabinose transport (TCE1309)
   L-Arabinose [extracellular] <=> L-Arabinose [cytosol]
   Genes: ND
   Note: GENE_LIST:
Equation: arab-L[e] = arab-L[c]

359. L-Leucine transport (TCE0531)
   L-Leucine [extracellular] <=> L-Leucine [cytosol]
   Genes: ND
   Note: GENE_LIST:
Equation: leu-L[e] = leu-L[c]

360. L-Leucine transport (TCM0117)
   L-Leucine [cytosol] <=> L-Leucine [mitochondria]
   Genes: ND
   Note: GENE_LIST:
Equation: leu-L[c] = leu-L[m]

361. 5-Methyltetrahydrofolate transport (TCE0533)
   5-Methyltetrahydrofolate [extracellular] <=> 5-Methyltetrahydrofolate [cytosol]
   Genes: ND
   Note: GENE_LIST:
Equation: 5mthf[e] = 5mthf[c]

362. 5-Methyltetrahydrofolate transport (TCM1035)
   5-Methyltetrahydrofolate [cytosol] <=> 5-Methyltetrahydrofolate [mitochondria]
   Genes: ND
   Note: GENE_LIST:
Equation: 5mthf[c] = 5mthf[m]

363. trans-4-Hydroxy-L-proline transport (TCM1078)
   trans-4-Hydroxy-L-proline [cytosol] <=> trans-4-Hydroxy-L-proline [mitochondria]
   Genes: ND
   Note: GENE_LIST:
Equation: 4hpro-LT[c] = 4hpro-LT[m]

364. Spermidine transport (TCE1170)
   Spermidine [extracellular] => Spermidine [cytosol]
   Genes: ND
   Note: GENE_LIST:
Equation: spmd[e] = spmd[c]

365. Dihydroxyacetone phosphate transport (TCM1077)
   Dihydroxyacetone phosphate [mitochondria] => Dihydroxyacetone phosphate [cytosol]
   Genes: ND
   Note: GENE_LIST:
Equation: dhap[m] = dhap[c]

366. L-Arabinitol transport (TCE1179)
   L-Arabinitol [extracellular] <=> L-Arabinitol [cytosol]
   Genes: ND
   Note: GENE_LIST:
Equation: abt[e] = abt[c]

367. 4-Methyl-2-oxopentanoate transport (TCM0170)
   4-Methyl-2-oxopentanoate [cytosol] => 4-Methyl-2-oxopentanoate [mitochondria]
   Genes: ND
   Note: GENE_LIST:
Equation: 4mop[c] = 4mop[m]

368. heptaglutamyl folate (THF) transport (TCM0174)
   heptaglutamyl folate (THF) [mitochondria] => heptaglutamyl folate (THF) [cytosol]
   Genes: ND
   Note: GENE_LIST:
Equation: 7thf[m] = 7thf[c]

369. Protoheme transport (TCM0176)
   Protoheme [mitochondria] <=> Protoheme [cytosol]
   Genes: ND
   Note: GENE_LIST:
Equation: pheme[m] = pheme[c]

370. L-3-Amino-isobutanoate transport (TCM0177)
   L-3-Amino-isobutanoate [mitochondria] => L-3-Amino-isobutanoate [cytosol]
   Genes: ND
   Note: GENE_LIST:
Equation: 3aib[m] = 3aib[c]

371. L-3-Amino-isobutanoate transport (TCE0475)
   L-3-Amino-isobutanoate [cytosol] => L-3-Amino-isobutanoate [extracellular]
   Genes: ND
   Note: GENE_LIST:
Equation: 3aib[c] = 3aib[e]

372. cAMP transport (TCE0743)
   ATP [cytosol] + H2O [cytosol] + cAMP [cytosol] => ADP [cytosol] + H+ [cytosol] + Phosphate [cytosol] + cAMP [extracellular]
   Genes: ND
   Note: GENE_LIST:
Equation: atp[c] + camp[c] + h2o[c] = adp[c] + camp[e] + h[c] + pi[c]

373. Deoxyribose transport (TCE0745)
   Deoxyribose [extracellular] <=> Deoxyribose [cytosol]
   Genes: ND
   Note: GENE_LIST:
Equation: drib[e] = drib[c]

374. Coenzyme A transport (TCM0077)
   CoA [cytosol] <=> CoA [mitochondria]
   Genes: ND
   Note: GENE_LIST:
Equation: coa[c] = coa[m]

375. Acetylcholine transport (TCE0587)
   2 ATP [cytosol] + 2 H2O [cytosol] + 3 Acetylcholine [cytosol] => 2 ADP [cytosol] + 2 H+ [cytosol] + 2 Phosphate [cytosol] + 3 Acetylcholine [extracellular]
   Genes: ND
   Note: GENE_LIST:
Equation: (3.0) ach[c] + (2.0) atp[c] + (2.0) h2o[c] = (3.0) ach[e] + (2.0) adp[c] + (2.0) h[c] + (2.0) pi[c]

376. sphingosylphosphorylcholine  transport (TCE0586)
   sphingosylphosphorylcholine [cytosol] <=> sphingosylphosphorylcholine [extracellular]
   Genes: ND
   Note: GENE_LIST:
Equation: spc[c] = spc[e]

377. Superoxide anion transport (TCE0627)
   Superoxide anion [cytosol] <=> Superoxide anion [extracellular]
   Genes: ND
   Note: GENE_LIST:
Equation: o2s[c] = o2s[e]

378. H2O transport (TCE1312)
   H2O [extracellular] <=> H2O [cytosol]
   Genes: ND
   Note: GENE_LIST:
Equation: h2o[e] = h2o[c]

379. Acetate transport (TCE1311)
   Acetate [extracellular] <=> Acetate [cytosol]
   Genes: ND
   Note: GENE_LIST:
Equation: ac[e] = ac[c]

380. Acetate transport (TCM0190)
   Acetate [cytosol] <=> Acetate [mitochondria]
   Genes: ND
   Note: GENE_LIST:
Equation: ac[c] = ac[m]

381. CO2 transport (TCE1310)
   CO2 [extracellular] <=> CO2 [cytosol]
   Genes: ND
   Note: GENE_LIST:
Equation: co2[e] = co2[c]

382. myo-Inositol transport (TCE0389)
   myo-Inositol [extracellular] <=> myo-Inositol [cytosol]
   Genes: ND
   Note: GENE_LIST:
Equation: inost[e] = inost[c]

383. L-Ascorbate transport (TCE0694)
   L-Ascorbate [extracellular] <=> L-Ascorbate [cytosol]
   Genes: ND
   Note: GENE_LIST:
Equation: ascb-L[e] = ascb-L[c]

384. beta-Alanine transport (TCE0697)
   ATP [cytosol] + H2O [cytosol] + 3 beta-Alanine [cytosol] => ADP [cytosol] + H+ [cytosol] + Phosphate [cytosol] + 3 beta-Alanine [extracellular]
   Genes: ND
   Note: GENE_LIST:
Equation: (3.0) ala-B[c] + atp[c] + h2o[c] = adp[c] + (3.0) ala-B[e] + h[c] + pi[c]

385. Phosphatidylserine (bacteria) transport (TCE0699)
   ATP [cytosol] + H2O [cytosol] + Phosphatidylserine (bacteria) [extracellular] => ADP [cytosol] + H+ [cytosol] + Phosphate [cytosol] + Phosphatidylserine (bacteria) [cytosol]
   Genes: ND
   Note: GENE_LIST:
Equation: atp[c] + h2o[c] + ps_BAC[e] = adp[c] + h[c] + pi[c] + ps_BAC[c]

386. Phosphatidylserine (bacteria) transport (TCM0124)
   ATP [cytosol] + H2O [cytosol] + Phosphatidylserine (bacteria) [cytosol] => ADP [cytosol] + H+ [cytosol] + Phosphate [cytosol] + Phosphatidylserine (bacteria) [mitochondria]
   Genes: ND
   Note: GENE_LIST:
Equation: atp[c] + h2o[c] + ps_BAC[c] = adp[c] + h[c] + pi[c] + ps_BAC[m]

387. Phosphatidylserine (bacteria) transport (TCM2006)
   Phosphatidylserine (bacteria) [cytosol] <=> Phosphatidylserine (bacteria) [mitochondria]
   Genes: ND
   Note: GENE_LIST:
Equation: ps_BAC[c] = ps_BAC[m]

388. Phosphatidylserine transport (TCE2005)
   ATP [cytosol] + H2O [cytosol] + Phosphatidylserine [extracellular] => ADP [cytosol] + H+ [cytosol] + Phosphate [cytosol] + Phosphatidylserine [cytosol]
   Genes: ND
   Note: GENE_LIST:
Equation: atp[c] + h2o[c] + ps[e] = adp[c] + h[c] + pi[c] + ps[c]

389. Phosphatidylserine transport (TCM2002)
   ATP [cytosol] + H2O [cytosol] + Phosphatidylserine [cytosol] => ADP [cytosol] + H+ [cytosol] + Phosphate [cytosol] + Phosphatidylserine [mitochondria]
   Genes: ND
   Note: GENE_LIST:
Equation: atp[c] + h2o[c] + ps[c] = adp[c] + h[c] + pi[c] + ps[m]

390. Phosphatidylserine transport (TCM1036)
   Phosphatidylserine [cytosol] <=> Phosphatidylserine [mitochondria]
   Genes: ND
   Note: GENE_LIST:
Equation: ps[c] = ps[m]

391. 27-Hydroxycholesterol transport (TCM0316)
   27-Hydroxycholesterol [cytosol] <=> 27-Hydroxycholesterol [mitochondria]
   Genes: ND
   Note: GENE_LIST:
Equation: xol27oh[c] = xol27oh[m]

392. 7alpha,12alpha-Dihydroxycholest-4-en-3-one transport (TCM0317)
   7alpha,12alpha-Dihydroxycholest-4-en-3-one [mitochondria] <=> 7alpha,12alpha-Dihydroxycholest-4-en-3-one [cytosol]
   Genes: ND
   Note: GENE_LIST:
Equation: xoldiolone[m] = xoldiolone[c]

393. 4-Hydroxybenzoate transport (TCM1033)
   4-Hydroxybenzoate [cytosol] <=> 4-Hydroxybenzoate [mitochondria]
   Genes: ND
   Note: GENE_LIST:
Equation: 4hbz[c] = 4hbz[m]

394. Ammonium transport (TCM1031)
   Ammonium [cytosol] <=> Ammonium [mitochondria]
   Genes: ND
   Note: GENE_LIST:
Equation: nh4[c] = nh4[m]

395. 3-(4-Hydroxyphenyl)pyruvate transport (TCM1037)
   3-(4-Hydroxyphenyl)pyruvate [cytosol] <=> 3-(4-Hydroxyphenyl)pyruvate [mitochondria]
   Genes: ND
   Note: GENE_LIST:
Equation: 34hpp[c] = 34hpp[m]

396. 3-Methyl-2-oxobutanoate transport (TCM1034)
   3-Methyl-2-oxobutanoate [cytosol] <=> 3-Methyl-2-oxobutanoate [mitochondria]
   Genes: ND
   Note: GENE_LIST:
Equation: 3mob[c] = 3mob[m]

397. Pantetheine 4'-phosphate transport (TCM1039)
   Pantetheine 4'-phosphate [cytosol] <=> Pantetheine 4'-phosphate [mitochondria]
   Genes: ND
   Note: GENE_LIST:
Equation: pan4p[c] = pan4p[m]

398. androsterone glucuronide transport (TCE0401)
   ATP [cytosol] + H2O [cytosol] + androsterone glucuronide [cytosol] => ADP [cytosol] + H+ [cytosol] + Phosphate [cytosol] + androsterone glucuronide [extracellular]
   Genes: ND
   Note: GENE_LIST:
Equation: andrstrnglc[c] + atp[c] + h2o[c] = adp[c] + andrstrnglc[e] + h[c] + pi[c]

399. Adenosine 3',5'-bisphosphate transport (TCE1133)
   Adenosine 3',5'-bisphosphate [extracellular] <=> Adenosine 3',5'-bisphosphate [cytosol]
   Genes: ND
   Note: GENE_LIST:
Equation: pap[e] = pap[c]

400. Adenosine 3',5'-bisphosphate transport (TCM1095)
   Adenosine 3',5'-bisphosphate [cytosol] <=> Adenosine 3',5'-bisphosphate [mitochondria]
   Genes: ND
   Note: GENE_LIST:
Equation: pap[c] = pap[m]

401. Mixed transport (TCE1132)
   ATP [cytosol] + H2O [cytosol] => ADP [cytosol] + Phosphate [cytosol] + H+ [extracellular]
   Genes: ND
   Note: GENE_LIST:
Equation: atp[c] + h2o[c] = adp[c] + h[e] + pi[c]

402. Melibiose transport (TCE1130)
   Melibiose [extracellular] => Melibiose [cytosol]
   Genes: ND
   Note: GENE_LIST:
Equation: melib[e] = melib[c]

403. L-Serine transport (TCE1137)
   L-Serine [extracellular] <=> L-Serine [cytosol]
   Genes: ND
   Note: GENE_LIST:
Equation: ser-L[e] = ser-L[c]

404. L-Serine transport (TCM1085)
   L-Serine [cytosol] <=> L-Serine [mitochondria]
   Genes: ND
   Note: GENE_LIST:
Equation: ser-L[c] = ser-L[m]

405. Methylglyoxal transport (TCE0660)
   Methylglyoxal [cytosol] => Methylglyoxal [extracellular]
   Genes: ND
   Note: GENE_LIST:
Equation: mthgxl[c] = mthgxl[e]

406. Sodium transport (TCE0662)
   Sodium [extracellular] <=> Sodium [cytosol]
   Genes: ND
   Note: GENE_LIST:
Equation: na1[e] = na1[c]

407. Quinolinate transport (TCM1042)
   Quinolinate [cytosol] <=> Quinolinate [mitochondria]
   Genes: ND
   Note: GENE_LIST:
Equation: quln[c] = quln[m]

408. L-Tryptophan transport (TCE0542)
   L-Tryptophan [extracellular] <=> L-Tryptophan [cytosol]
   Genes: ND
   Note: GENE_LIST:
Equation: trp-L[e] = trp-L[c]

409. L-Tryptophan transport (TCM1051)
   L-Tryptophan [cytosol] <=> L-Tryptophan [mitochondria]
   Genes: ND
   Note: GENE_LIST:
Equation: trp-L[c] = trp-L[m]

410. Hypoxanthine transport (TCE0544)
   Hypoxanthine [extracellular] <=> Hypoxanthine [cytosol]
   Genes: ND
   Note: GENE_LIST:
Equation: hxan[e] = hxan[c]

411. Phosphatidylcholine transport (TCM0108)
   ATP [cytosol] + H2O [cytosol] + Phosphatidylcholine [mitochondria] => ADP [cytosol] + H+ [cytosol] + Phosphate [cytosol] + Phosphatidylcholine [cytosol]
   Genes: ND
   Note: GENE_LIST:
Equation: atp[c] + h2o[c] + pchol[m] = adp[c] + h[c] + pchol[c] + pi[c]

412. Phosphatidylcholine transport (TCE0560)
   ATP [cytosol] + H2O [cytosol] + Phosphatidylcholine [cytosol] <=> ADP [cytosol] + H+ [cytosol] + Phosphate [cytosol] + Phosphatidylcholine [extracellular]
   Genes: ND
   Note: GENE_LIST:
Equation: atp[c] + h2o[c] + pchol[c] = adp[c] + h[c] + pchol[e] + pi[c]

413. 4-Aminobutanoate transport (TCE0719)
   4-Aminobutanoate [extracellular] <=> 4-Aminobutanoate [cytosol]
   Genes: ND
   Note: GENE_LIST:
Equation: 4abut[e] = 4abut[c]

414. 4-Aminobutanoate transport (TCM1286)
   4-Aminobutanoate [cytosol] <=> 4-Aminobutanoate [mitochondria]
   Genes: ND
   Note: GENE_LIST:
Equation: 4abut[c] = 4abut[m]

415. D-Lactate transport (TCE0716)
   D-Lactate [extracellular] <=> D-Lactate [cytosol]
   Genes: ND
   Note: GENE_LIST:
Equation: lac-D[e] = lac-D[c]

416. D-Lactate transport (TCM1279)
   D-Lactate [cytosol] <=> D-Lactate [mitochondria]
   Genes: ND
   Note: GENE_LIST:
Equation: lac-D[c] = lac-D[m]

417. 3,4-Dihydroxy-L-phenylalanine transport (TCE0710)
   3,4-Dihydroxy-L-phenylalanine [extracellular] <=> 3,4-Dihydroxy-L-phenylalanine [cytosol]
   Genes: ND
   Note: GENE_LIST:
Equation: 34dhphe[e] = 34dhphe[c]

418. 4-Hydroxyphenylacetate transport (TCE0712)
   4-Hydroxyphenylacetate [cytosol] <=> 4-Hydroxyphenylacetate [extracellular]
   Genes: ND
   Note: GENE_LIST:
Equation: 4hphac[c] = 4hphac[e]

419. Pyridoxamine transport (TCE0713)
   Pyridoxamine [extracellular] <=> Pyridoxamine [cytosol]
   Genes: ND
   Note: GENE_LIST:
Equation: pydam[e] = pydam[c]

420. (S)-3-Hydroxybutanoate transport (TCE0670)
   (S)-3-Hydroxybutanoate [extracellular] <=> (S)-3-Hydroxybutanoate [cytosol]
   Genes: ND
   Note: GENE_LIST:
Equation: S3hb[e] = S3hb[c]

421. (S)-3-Hydroxybutanoate transport (TCM0224)
   (S)-3-Hydroxybutanoate [cytosol] <=> (S)-3-Hydroxybutanoate [mitochondria]
   Genes: ND
   Note: GENE_LIST:
Equation: S3hb[c] = S3hb[m]

422. Na+/K+ exchanging ATPase (TCE5019)
   ATP [cytosol] + H2O [cytosol] + 2 potassium [extracellular] + 3 Sodium [cytosol] => ADP [cytosol] + H+ [cytosol] + Phosphate [cytosol] + 2 potassium [cytosol] + 3 Sodium [extracellular]
   Genes: (eat-6 or catp-4 or catp-3 or catp-2 or catp-1) and (nkb-1 or nkb-2 or nkb-3)
   Note: GENE_LIST: catp-4; catp-1; catp-3; catp-2; eat-6; nkb-3; nkb-2; nkb-1
Equation: atp[c] + h2o[c] + (2.0) k[e] + (3.0) na1[c] = adp[c] + h[c] + (2.0) k[c] + (3.0) na1[e] + pi[c]

423. potassium and Sodium and D-Aspartate transport (TCE0750)
   potassium [cytosol] + 3 Sodium [extracellular] + D-Aspartate [extracellular] => D-Aspartate [cytosol] + potassium [extracellular] + 3 Sodium [cytosol]
   Genes: ND
   Note: GENE_LIST:
Equation: asp-D[e] + k[c] + (3.0) na1[e] = asp-D[c] + k[e] + (3.0) na1[c]

424. potassium transport (TCE1143)
   potassium [extracellular] <=> potassium [cytosol]
   Genes: ND
   Note: GENE_LIST:
Equation: k[e] = k[c]

425. chloride uptake with hydroxide exchange (TCE5501)
   2 Chloride [extracellular] + hydroxide ion [cytosol] => 2 Chloride [cytosol] + hydroxide ion [extracellular]
   Genes: ND
   Note: GENE_LIST:
Equation: (2.0) cl[e] + oh1[c] = (2.0) cl[c] + oh1[e]

426. Sulfate and Chloride transport (TCE0611)
   Chloride [cytosol] + 2 Sulfate [extracellular] => 2 Sulfate [cytosol] + Chloride [extracellular]
   Genes: ND
   Note: GENE_LIST:
Equation: cl[c] + (2.0) so4[e] = cl[e] + (2.0) so4[c]

427. Bicarbonate and Chloride transport (TCE0602)
   Bicarbonate [extracellular] + Chloride [cytosol] <=> Bicarbonate [cytosol] + Chloride [extracellular]
   Genes: ND
   Note: GENE_LIST:
Equation: cl[c] + hco3[e] = cl[e] + hco3[c]

428. Bilirubin beta-diglucuronide and Bicarbonate transport (TCE0658)
   Bicarbonate [cytosol] + Bilirubin beta-diglucuronide [extracellular] <=> Bicarbonate [extracellular] + Bilirubin beta-diglucuronide [cytosol]
   Genes: ND
   Note: GENE_LIST:
Equation: bildglcur[e] + hco3[c] = bildglcur[c] + hco3[e]

429. Bicarbonate and Prostaglandin D2 transport (TCE0729)
   Bicarbonate [cytosol] + Prostaglandin D2 [extracellular] <=> Prostaglandin D2 [cytosol] + Bicarbonate [extracellular]
   Genes: ND
   Note: GENE_LIST:
Equation: hco3[c] + prostgd2[e] = hco3[e] + prostgd2[c]

430. Bicarbonate and Cholate transport (TCE0785)
   Bicarbonate [cytosol] + Cholate [extracellular] <=> Cholate [cytosol] + Bicarbonate [extracellular]
   Genes: ND
   Note: GENE_LIST:
Equation: cholate[e] + hco3[c] = cholate[c] + hco3[e]

431. Cholate transport (TCE0707)
   ATP [cytosol] + H2O [cytosol] + Cholate [cytosol] => ADP [cytosol] + H+ [cytosol] + Phosphate [cytosol] + Cholate [extracellular]
   Genes: ND
   Note: GENE_LIST:
Equation: atp[c] + cholate[c] + h2o[c] = adp[c] + cholate[e] + h[c] + pi[c]

432. Sodium and Cholate transport (TCE0399)
   2 Sodium [extracellular] + Cholate [extracellular] => Cholate [cytosol] + 2 Sodium [cytosol]
   Genes: ND
   Note: GENE_LIST:
Equation: cholate[e] + (2.0) na1[e] = cholate[c] + (2.0) na1[c]

433. Bicarbonate and Bilirubin transport (TCE0536)
   Bicarbonate [cytosol] + Bilirubin [extracellular] <=> Bicarbonate [extracellular] + Bilirubin [cytosol]
   Genes: ND
   Note: GENE_LIST:
Equation: bilirub[e] + hco3[c] = bilirub[c] + hco3[e]

434. Bicarbonate and Chloride transport (TCE0342)
   2 Bicarbonate [cytosol] + Chloride [extracellular] => 2 Bicarbonate [extracellular] + Chloride [cytosol]
   Genes: ND
   Note: GENE_LIST:
Equation: cl[e] + (2.0) hco3[c] = cl[c] + (2.0) hco3[e]

435. Bicarbonate and Chloride transport (TCE0457)
   Bicarbonate [cytosol] + 2 Chloride [extracellular] => Bicarbonate [extracellular] + 2 Chloride [cytosol]
   Genes: ND
   Note: GENE_LIST:
Equation: (2.0) cl[e] + hco3[c] = (2.0) cl[c] + hco3[e]

436. Iodide and Chloride transport (TCE0459)
   2 Iodide [cytosol] + Chloride [extracellular] => Chloride [cytosol] + 2 Iodide [extracellular]
   Genes: ND
   Note: GENE_LIST:
Equation: cl[e] + (2.0) i[c] = cl[c] + (2.0) i[e]

437. iodide transport (TCE5502)
   Iodide [extracellular] <=> Iodide [cytosol]
   Genes: ND
   Note: GENE_LIST:
Equation: i[e] = i[c]

438. 2-Oxobutanoate transport (mitochondria/cytosol) (TCM5058)
   2-Oxobutanoate [mitochondria] => 2-Oxobutanoate [cytosol]
   Genes: ND
   Note: GENE_LIST:
Equation: 2obut[m] = 2obut[c]

439. 2-Oxobutanoate transport (cytosol/mitochondria) (TCM5059)
   2-Oxobutanoate [cytosol] => 2-Oxobutanoate [mitochondria]
   Genes: ND
   Note: GENE_LIST:
Equation: 2obut[c] = 2obut[m]

440. cholesterol uptake (TCE5086)
   Cholesterol [extracellular] => Cholesterol [cytosol]
   Genes: chup-1
   Note: GENE_LIST: chup-1
Equation: chsterol[e] = chsterol[c]

441. Cholesterol transport (TCM0151)
   Cholesterol [cytosol] <=> Cholesterol [mitochondria]
   Genes: ND
   Note: GENE_LIST:
Equation: chsterol[c] = chsterol[m]

442. Cholesterol transport (TCE0384)
   ATP [cytosol] + H2O [cytosol] + Cholesterol [cytosol] => ADP [cytosol] + H+ [cytosol] + Phosphate [cytosol] + Cholesterol [extracellular]
   Genes: ND
   Note: GENE_LIST:
Equation: atp[c] + chsterol[c] + h2o[c] = adp[c] + chsterol[e] + h[c] + pi[c]